Pathway: Lysine degradation - Pseudoalteromonas viridis
KEGG pathway pvb00310
Organism: Pseudoalteromonas viridis (Prokaryotes > Bacteria > other Gammaproteobacteria > Pseudoalteromonas)
Derived from the reference map by orthology, which does not show that the pathway is active here.
Class: Metabolism > Amino acid metabolism

Reactions:
5-Oxopentanoate <=> Glutarate. 5-Oxopentanoate + NAD+ + H2O <=> Glutarate + NADH + H+ (R02401, EC 1.2.1.20). Catalysed by succinate-semialdehyde dehydrogenase / glutarate-semialdehyde dehydrogenase: J5X90_01990.
Crotonoyl-CoA => (S)-3-Hydroxybutanoyl-CoA. (S)-3-Hydroxybutanoyl-CoA <=> Crotonoyl-CoA + H2O (R03026, EC 4.2.1.17). Catalysed by 3-hydroxyacyl-CoA dehydrogenase / enoyl-CoA hydratase / 3-hydroxybutyryl-CoA epimerase: fadJ (J5X90_16940); 3-hydroxyacyl-CoA dehydrogenase / enoyl-CoA hydratase / 3-hydroxybutyryl-CoA epimerase / enoyl-CoA isomerase: fadB (J5X90_05555).
(S)-3-Hydroxybutanoyl-CoA <=> Acetoacetyl-CoA. (S)-3-Hydroxybutanoyl-CoA + NAD+ <=> Acetoacetyl-CoA + NADH + H+ (R01975, EC 1.1.1.35). Catalysed by 3-hydroxyacyl-CoA dehydrogenase / enoyl-CoA hydratase / 3-hydroxybutyryl-CoA epimerase: fadJ; 3-hydroxyacyl-CoA dehydrogenase / enoyl-CoA hydratase / 3-hydroxybutyryl-CoA epimerase / enoyl-CoA isomerase: fadB.
Acetoacetyl-CoA => Acetyl-CoA. 2 Acetyl-CoA <=> CoA + Acetoacetyl-CoA (R00238, EC 2.3.1.9). Catalysed by acetyl-CoA C-acetyltransferase: J5X90_16165.
L-Lysine <=> D-Lysine (R00460, EC 5.1.1.10). Catalysed by amino-acid racemase: J5X90_20760.
(R)-2-Hydroxyglutarate <=> 2-Oxoglutarate (R13036, EC 1.1.-.-). Catalysed by (R)-2-hydroxyglutarate dehydrogenase: J5X90_19730.
[Dihydrolipoyllysine-residue succinyltransferase] S-glutaryldihydrolipoyllysine => Glutaryl-CoA. Glutaryl-CoA + Enzyme N6-(dihydrolipoyl)lysine <=> CoA + [Dihydrolipoyllysine-residue succinyltransferase] S-glutaryldihydrolipoyllysine (R02571, EC 2.3.1.61). Catalysed by 2-oxoglutarate dehydrogenase E2 component (dihydrolipoamide succinyltransferase): odhB (J5X90_16040).
Enzyme N6-(dihydrolipoyl)lysine => Enzyme N6-(lipoyl)lysine. Enzyme N6-(dihydrolipoyl)lysine + NAD+ <=> Enzyme N6-(lipoyl)lysine + NADH + H+ (R07618, EC 1.8.1.4). Catalysed by dihydrolipoyl dehydrogenase: lpdA (J5X90_01445), J5X90_19290.

Compounds on the reference map, across all species:
Acetyl-CoA; 2-Oxoglutarate; Glycine; Succinate; L-Lysine; Thiamin diphosphate; Butanoyl-CoA; Acetoacetate; 2-Oxoadipate; Acetoacetyl-CoA; L-Pipecolate; 5-Aminopentanoate; N6-(L-1,3-Dicarboxypropyl)-L-lysine; (S)-2,3,4,5-Tetrahydropyridine-2-carboxylate; Carnitine; Glutarate; Glutaryl-CoA; D-Lysine; Crotonoyl-CoA; L-2-Aminoadipate; 5-Aminopentanamide; (R)-2-Hydroxyglutarate; (3S)-3,6-Diaminohexanoate; (S)-3-Hydroxybutanoyl-CoA; 4-Trimethylammoniobutanal; 4-Trimethylammoniobutanoate; (3S,5S)-3,5-Diaminohexanoate; Procollagen 5-hydroxy-L-lysine; (3S)-3-Hydroxy-N6,N6,N6-trimethyl-L-lysine; Cadaverine; Protein lysine; N6-Acetyl-L-lysine; 5-Acetamidopentanoate; (S)-2-Hydroxyglutarate; 6-Amino-2-oxohexanoate; 5-Oxopentanoate; 5-Phosphooxy-L-lysine; (S)-5-Amino-3-oxohexanoic acid; N6,N6,N6-Trimethyl-L-lysine; D-Lysopine; L-2-Aminoadipate 6-semialdehyde; Delta1-Piperideine-2-carboxylate; 5-(D-Galactosyloxy)-L-lysine-procollagen; (2R,5S)-2,5-Diaminohexanoate; L-3-Aminobutyryl-CoA; Protein N6-methyl-L-lysine; Protein N6,N6-dimethyl-L-lysine; Protein N6,N6,N6-trimethyl-L-lysine; 6-Acetamido-2-oxohexanoate; 2-Amino-5-oxohexanoate; [Dihydrolipoyllysine-residue succinyltransferase] S-glutaryldihydrolipoyllysine; 5-Aminopentanal; Enzyme N6-(lipoyl)lysine; Enzyme N6-(dihydrolipoyl)lysine; L-Hydroxylysine; 4-Carboxy-1-hydroxybutyryl-ThPP

Related pathways:
Citrate cycle (TCA cycle); Lysine biosynthesis; Biotin metabolism
